One subsystem of EMBL GEMs Jeotgalibacillus soli Cunha et al 2012 P9, a genome-scale metabolic model of Jeotgalibacillus soli Cunha et al 2012 P9: 3 reactions and 3 genes.
The model file names no subsystems; reactions are grouped by the subsystem or pathway that their identifiers have in BiGG, VMH, KEGG or MetaCyc, so a group may be only a fragment of its pathway.

- ATP + Coenzyme A + Hexadecanoate (n-C16:0) => AMP + Palmitoyl-CoA (n-C16:0CoA) + Diphosphate in the cytosol. Fatty acid  CoA ligase  hexadecanoate (EC 6.2.1.3), encoded by WP_041088306.1 or WP_041089345.1 or WP_041090568.1.
- ATP + Coenzyme A + Hexadecenoate (n-C16:1) => AMP + Hexadecenoyl-CoA (n-C16:1CoA) + Diphosphate in the cytosol. Fatty acid  CoA ligase  hexadecenoate, encoded by WP_041088306.1 or WP_041089345.1 or WP_041090568.1.
- ATP + Coenzyme A + Octadecenoate (n-C18:1) => AMP + Octadecenoyl-CoA (n-C18:1CoA) + Diphosphate in the cytosol. Fatty acid  CoA ligase  octadecenoate, encoded by WP_041088306.1 or WP_041089345.1 or WP_041090568.1.

Genes: WP_041088306.1, WP_041089345.1, WP_041090568.1

Subsystem: Fatty acid activation